One subsystem of EMBL GEMs Arthrobacter woluwensis DSM 10495, a genome-scale metabolic model of Arthrobacter woluwensis DSM 10495: 6 reactions and 7 genes.
The model file names no subsystems; reactions are grouped by the subsystem or pathway that their identifiers have in BiGG, VMH, KEGG or MetaCyc, so a group may be only a fragment of its pathway.

1. Lysine oxygenase, EC 1.13.12.2
   L-Lysine + O2 => CO2 + H+ + H2O + 5-Aminopentanamide  (cytosol)
   Genes: WP_066214655.1

2. APENTAMAH, EC 3.5.1.30
   H2O + 5-Aminopentanamide => 5-Aminopentanoate + Ammonia  (cytosol)
   Genes: WP_066214653.1

3. 5-aminopentanoate:2-oxoglutarate aminotransferase, EC 2.6.1.48
   2-Oxoglutarate + 5-Aminopentanoate <=> L-Glutamate + 5-Oxopentanoate  (cytosol)
   Genes: WP_066213178.1

4. Glutarate-semialdehyde:NAD+ oxidoreductase, EC 1.2.1.20
   H2O + NAD+ + 5-Oxopentanoate => 2 H+ + NADH + Glutarate  (cytosol)
   Genes: WP_066210469.1 or WP_066214383.1 or WP_066214605.1

5. Glutaryl-CoA synthetase, EC 6.2.1.6
   ATP + CoA + Glutarate => ADP + Phosphate + Glutaryl-CoA  (cytosol)

6. Glutaryl-CoA dehydrogenase (citosol), EC 1.3.99.7
   FAD + H+ + Glutaryl-CoA => Crotonoyl-CoA + CO2 + FADH2  (cytosol)
   Genes: WP_066217476.1

Subsystem: Lysine metabolism